Enterococcus faecium KUHS13
===========================

Carbohydrate-active enzymes of this genome, by CAZy family (locus or protein name [GenBank protein]).
Taxonomy ID: 1352
Lineage: cellular organisms; Bacteria; Bacillati; Bacillota; Bacilli; Lactobacillales; Enterococcaceae; Enterococcus
Glycoside Hydrolases (GH) in 56 proteins; GlycosylTransferases (GT) in 26 proteins; Polysaccharide Lyases (PL) in 1 proteins; Carbohydrate Esterases (CE) in 4 proteins; Auxiliary Activitys (AA) in 1 proteins; Carbohydrate-Binding Modules (CBM) in 9 proteins

GH1 (11): EfmKUHS13_06440 [BBU65026.1]; EfmKUHS13_06540 [BBU65036.1]; EfmKUHS13_00320 (Lacg_1) [BBU64414.1]; EfmKUHS13_21540 (Bglb2) [BBU66536.1]; EfmKUHS13_03530 (fragment) [BBU64735.1]; EfmKUHS13_03930 (BglH) [BBU64775.1]; EfmKUHS13_06190 (BglA) [BBU65001.1]; EfmKUHS13_29900 (Lacg_2) [BBU67372.1]; EfmKUHS13_18820 (AscB) [BBU66264.1]; EfmKUHS13_10750 (BglB) [BBU65457.1]; EfmKUHS13_03960 (BglA) [BBU64778.1]
GH2 (1): EfmKUHS13_15890 (LacL) [BBU65971.1]
GH4 (3): EfmKUHS13_18830 (LicH) [BBU66265.1]; EfmKUHS13_10270 (fragment) [BBU65409.1]; EfmKUHS13_10280 (MalH) (fragment) [BBU65410.1]
GH13 (4): EfmKUHS13_03920 (DexB) [BBU64774.1]; EfmKUHS13_14180 (MalA) [BBU65800.1]; EfmKUHS13_26770 [BBU67059.1]; EfmKUHS13_04800 (TreC) [BBU64862.1]
GH23 (4): EfmKUHS13_02910 [BBU64673.1]; EfmKUHS13_25960 (fragment) [BBU66978.1]; EfmKUHS13_00520 [BBU64434.1]; EfmKUHS13_11010 [BBU65483.1]
GH28 (2): EfmKUHS13_23560 [BBU66738.1]; EfmKUHS13_23490 [BBU66731.1]
GH32 (1): EfmKUHS13_27940 (Scrβ-2) [BBU67176.1]
GH36 (1): EfmKUHS13_15900 (Gala2) [BBU65972.1]
GH38 (1): EfmKUHS13_23750 [BBU66757.1]
GH43 (2): EfmKUHS13_22140 (XsA) [BBU66596.1]; EfmKUHS13_23520 [BBU66734.1]
GH51 (2): EfmKUHS13_22200 (Abfa2) [BBU66602.1]; EfmKUHS13_22150 (AbfA) [BBU66597.1]
GH53+CBM61 (1): EfmKUHS13_00350 (GalA) [BBU64417.1]
GH65 (2): EfmKUHS13_26700 [BBU67052.1]; EfmKUHS13_04390 [BBU64821.1]
GH73 (5): EfmKUHS13_27470 [BBU67129.1]; EfmKUHS13_04720 [BBU64854.1]; EfmKUHS13_25180 [BBU66900.1]; EfmKUHS13_12050 [BBU65587.1]; EfmKUHS13_26060 [BBU66988.1]
GH73+CBM50 (1): EfmKUHS13_13260 (AmiC) [BBU65708.1]
GH73+CBM50+CBM50+CBM50+CBM50+CBM50+CBM50 (1): EfmKUHS13_24070 [BBU66789.1]
GH78 (1): EfmKUHS13_13940 [BBU65776.1]
GH85 (1): EfmKUHS13_02220 (fragment) [BBU64604.1]
GH88 (3): EfmKUHS13_17430 (fragment) [BBU66125.1]; EfmKUHS13_20460 [BBU66428.1]; EfmKUHS13_20440 [BBU66426.1]
GH92 (1): EfmKUHS13_23780 [BBU66760.1]
GH105 (2): EfmKUHS13_02370 [BBU64619.1]; EfmKUHS13_23570 [BBU66739.1]
GH125 (1): EfmKUHS13_23760 [BBU66758.1]
GH154 (1): EfmKUHS13_20450 [BBU66427.1]
GH170 (2): EfmKUHS13_06730 [BBU65055.1]; EfmKUHS13_13080 [BBU65690.1]
GH172 (1): EfmKUHS13_07240 [BBU65106.1]
GT1 (1): EfmKUHS13_10320 [BBU65414.1]
GT2 (8): EfmKUHS13_09270 [BBU65309.1]; EfmKUHS13_09280 (fragment) [BBU65310.1]; EfmKUHS13_09290 [BBU65311.1]; EfmKUHS13_02710 [BBU64653.1]; EfmKUHS13_09120 [BBU65294.1]; EfmKUHS13_04160 [BBU64798.1]; EfmKUHS13_05790 [BBU64961.1]; EfmKUHS13_09140 [BBU65296.1]
GT2+GT2 (1): EfmKUHS13_09240 [BBU65306.1]
GT4 (5): EfmKUHS13_09760 (fragment) [BBU65358.1]; EfmKUHS13_09770 (fragment) [BBU65359.1]; EfmKUHS13_09780 [BBU65360.1]; EfmKUHS13_18540 [BBU66236.1]; EfmKUHS13_18500 [BBU66232.1]
GT8 (2): EfmKUHS13_15010 [BBU65883.1]; EfmKUHS13_15020 [BBU65884.1]
GT26 (1): EfmKUHS13_18550 (WecB) [BBU66237.1]
GT28 (1): EfmKUHS13_08160 (MurG) [BBU65198.1]
GT51 (3): EfmKUHS13_18940 (Pbp1B) [BBU66276.1]; EfmKUHS13_23720 (Pbp2A) [BBU66754.1]; EfmKUHS13_13360 (PonA) [BBU65718.1]
GT119 (3): EfmKUHS13_12460 (Ftsw2) [BBU65628.1]; EfmKUHS13_14700 (Ftsw3) [BBU65852.1]; EfmKUHS13_05840 (FtsW) [BBU64966.1]
GTnc (1): EfmKUHS13_09130 [BBU65295.1]
PL9 (1): EfmKUHS13_05630 (Fms12) [BBU64945.1]
CE4 (1): EfmKUHS13_19590 [BBU66341.1]
CE8 (1): EfmKUHS13_23540 (fragment) [BBU66736.1]
CE9 (1): EfmKUHS13_11910 (NagA) [BBU65573.1]
CE12 (1): EfmKUHS13_23680 [BBU66750.1]
AA10 (1): EfmKUHS13_09610 [BBU65343.1]
CBM34+GH13 (1): EfmKUHS13_14480 (NplT) [BBU65830.1]
CBM50 (4): EfmKUHS13_11230 [BBU65505.1]; EfmKUHS13_12720 [BBU65654.1]; EfmKUHS13_11810 [BBU65563.1]; EfmKUHS13_05300 [BBU64912.1]
CBM91 (1): EfmKUHS13_23510 [BBU66733.1]